CTP biosynthesis via de novo pathway in Neptunomonas marina

Class: Pyrimidine metabolism. Proteins placed by automatic annotation (unreviewed entries).

Sub-pathway: UDP from UMP (UMPK route)
Step 1 of 1: UMP kinase (EC 2.7.4.22). Genes: pyrH (EOE65_11075, A0A437Q6P6)
  UMP + ATP = UDP + ADP [RHEA:24400]

Sub-pathway: CTP from UDP
Step 2 of 2: CTP synthase (glutamine hydrolyzing) (EC 6.3.4.2). Genes: pyrG (EOE65_11150, A0A437Q6S1)
  UTP + L-glutamine + ATP + H2O = CTP + L-glutamate + ADP + phosphate + 2 H(+) [RHEA:26426]
  L-glutamine + H2O = L-glutamate + NH4(+) [RHEA:15889]
  UTP + NH4(+) + ATP = CTP + ADP + phosphate + 2 H(+) [RHEA:16597]
